5-phospho-alpha-D-ribose 1-diphosphate biosynthesis in Pseudokineococcus lusitanus

Class: Metabolic intermediate biosynthesis. Proteins placed by automatic annotation (unreviewed entries).

Sub-pathway: 5-phospho-alpha-D-ribose 1-diphosphate from D-ribose 5-phosphate (route I)
Step 1 of 1: ribose-phosphate diphosphokinase (EC 2.7.6.1). Genes: prs (EDC03_2273, A0A3N1HKJ5)
  D-ribose 5-phosphate + ATP = 5-phospho-alpha-D-ribose 1-diphosphate + AMP + H(+) [RHEA:15609]
